Type IVB secretion/DNA transfer system in Paraburkholderia xenovorans LB400

Genome GCF_000013645.1 (Betaproteobacteria); 1 of 7 orthologous groups present.

- DotG, Type IVB secretion/DNA transfer system protein DotG/IcmE, contains pentapeptide repeats (COG1357): BXE_RS15505 (WP_011489221.1, 242 aa)
Not found in this genome: DotC (COG6034), DotD (COG6035), DotE (COG6036), DotF (COG6037), DotH (COG6038), DotN (COG6039)
